Urate degradation in Lacipirellula limnantheis

Class: Purine metabolism. Proteins placed by automatic annotation (unreviewed entries).

Sub-pathway: (S)-allantoin from urate
Step 1 of 3: factor independent urate hydroxylase (EC 1.7.3.3). Genes: uox (I41_18920, A0A517TWG9)
  urate + O2 + H2O = 5-hydroxyisourate + H2O2 [RHEA:21368]
